One subsystem of Path2Models BMID000000141971, a genome-scale metabolic model of Clostridium ljungdahlii (strain ATCC 55383 / DSM 13528 / PETC): 2 reactions and 4 genes.
The model assigns no subsystems; reactions are grouped by the KEGG pathway of their KEGG reaction, so a group may be only a fragment of its pathway. Arrows are two-way because the pipeline did not curate directions.

- H(+) + NADH(2-) + 1-naphthaldehyde ⇌ (1-naphthyl)methanol + NAD(+) in the intracellular. 1-hydroxymethylnaphthalene:NAD+ oxidoreductase (EC 1.1.1.1), encoded by CLJU_c16510 or CLJU_c16520 or CLJU_c19540 or CLJU_c35930.
- H(+) + NADH(2-) + 2-naphthaldehyde ⇌ (2-naphthyl)methanol + NAD(+) in the intracellular. (2-naphthyl)methanol:NAD+ oxidoreductase (EC 1.1.1.1, 1.1.1.90), encoded by CLJU_c16510 or CLJU_c16520 or CLJU_c19540 or CLJU_c35930.

Genes: CLJU_c16510, CLJU_c16520, CLJU_c19540, CLJU_c35930

Subsystem: Naphthalene degradation